# Degradation of flavonoids - Pseudomonas tritici
KEGG pathway ptrt00946
Organism: Pseudomonas tritici (Prokaryotes > Bacteria > other Gammaproteobacteria > Pseudomonas)
Derived from the reference map by orthology, which does not show that the pathway is active here.
Class: Metabolism > Biosynthesis of other secondary metabolites

Flavonoids are polyphenolic compounds with the C6-C3-C6 skeleton structure. Natural flavonoids, including their O-glycoside and C-glycoside forms, are synthesized as plant secondary metabolites and thus ubiquitously found in foods of plant origin. Because of the potential health benefits of dietary flavonoids, there has been much interest in characterizing the involvement of gut microbiome and identifying key metabolites and their interactions. For example, equol metabolized from soy products is known to have estrogenic activity.

Reactions:
- Daidzin => Daidzein. Daidzin + H2O <=> Daidzein + beta-D-Glucose (R13051, EC 3.2.1.21). Catalysed by beta-glucosidase: HU722_0019100, bglX (HU722_0008030).
- Genistin => Genistein. Genistin + H2O <=> Genistein + beta-D-Glucose (R13052, EC 3.2.1.21). Catalysed by beta-glucosidase: HU722_0019100, bglX.
- Isoquercitrin => Quercetin. Isoquercitrin + H2O <=> Quercetin + beta-D-Glucose (R13065, EC 3.2.1.21). Catalysed by beta-glucosidase: HU722_0019100, bglX.
- Naringenin 7-O-beta-D-glucoside => Naringenin. Naringenin 7-O-beta-D-glucoside + H2O <=> Naringenin + beta-D-Glucose (R13081, EC 3.2.1.21). Catalysed by beta-glucosidase: HU722_0019100, bglX.
